Protein biosynthesis > organelle machinery > translation initiation
Oryza sativa ssp. indica, MapMan bin assignment (PLAZA 5.0)

Identifier: 17.7.3
Parent bin: Protein biosynthesis > organelle machinery
Child terms with annotated genes: Protein biosynthesis > organelle machinery > translation initiation > methionyl-tRNA formyltransferase (1); Protein biosynthesis > organelle machinery > translation initiation > initiation factor (IF-1) (3); Protein biosynthesis > organelle machinery > translation initiation > initiation factor (IF-2) (2); Protein biosynthesis > organelle machinery > translation initiation > initiation factor (IF-3) (2)

Protein biosynthesis > organelle machinery > translation initiation > methionyl-tRNA formyltransferase (1):
- OsR498G0101790100.01

Protein biosynthesis > organelle machinery > translation initiation > initiation factor (IF-1) (3):
OsR498G0306649200.01, OsR498G0714903400.01, OsR498G0022236200.01

Protein biosynthesis > organelle machinery > translation initiation > initiation factor (IF-2) (2):
- OsR498G0511387900.01
- OsR498G0917797500.01

Protein biosynthesis > organelle machinery > translation initiation > initiation factor (IF-3) (2):
- OsR498G0202800100.01
- OsR498G0204927000.01
